Organism: Mus musculus (translated from human by orthology)
Evidence: text mining, prediction, high-throughput screens or automatic expansion of pathway diagrams; not curated as such by hand

Text-mined or predicted regulation:
1. Meox2 (Homeobox protein MOX-2) induces transcription of [this gene product] [ExTRI; PMID 16335786]
2. Transcription factors without a cited paper, each regulates transcription of [this gene product]: Cebpa, E2f1, E2f4, Egr1, Esr1, Ets1, Fos, Foxa1, Gata2, Gata3, Hnf4a, Stat1, Tfap2c [PAZAR, DoRothEA confidence D]; E2f5, Esr2, Glyr1, Hhex [ReMap, DoRothEA confidence D]; Tal1 [ENCODE-proximal]

Target: Rnf10
Identifier: Q3UIW5
Protein name: E3 ubiquitin-protein ligase RNF10